One subsystem of AGORA2 Helicobacter fennelliae MRY12 0050, a genome-scale metabolic model of Helicobacter fennelliae MRY12 0050, version 2.01: 12 reactions and 12 genes.
Reactions are grouped by the subsystem they have in other AGORA2 strains.

reaction | equation | compartment | EC | gene rule | PMID
ATP phosphoribosyltransferase | ATP + 5-Phospho-alpha-D-ribose 1-diphosphate -> Diphosphate + 1-(5-Phosphoribosyl)-ATP | cytoplasm | 2.4.2.17 | HFN_RS07580 | -
phosphoribosyl-ATP pyrophosphatase | H2O + 1-(5-Phosphoribosyl)-ATP -> H+ + Diphosphate + 1-(5-Phosphoribosyl)-AMP | cytoplasm | 3.6.1.31 | HFN_RS09690 and HFN_RS09690 | -
phosphoribosyl-AMP cyclohydrolase | H2O + 1-(5-Phosphoribosyl)-AMP -> 1-(5-Phosphoribosyl)-5-[(5-phosphoribosylamino)methylideneamino]imidazole-4-carboxamide | cytoplasm | 3.5.4.19 | HFN_RS09690 and HFN_RS09690 | -
1-(5-phosphoribosyl)-5-[(5-phosphoribosylamino)methylideneamino)imidazole-4-carboxamide isomerase | 1-(5-Phosphoribosyl)-5-[(5-phosphoribosylamino)methylideneamino]imidazole-4-carboxamide <-> 5-[(5-phospho-1-deoxyribulos-1-ylamino)methylideneamino]-1-(5-phosphoribosyl)imidazole-4-carboxamide | cytoplasm | 5.3.1.16 | HFN_RS06095 | -
Imidazole-glycerol-3-phosphate synthase | L-glutamine + 5-[(5-phospho-1-deoxyribulos-1-ylamino)methylideneamino]-1-(5-phosphoribosyl)imidazole-4-carboxamide -> 5-Amino-1-(5-Phospho-D-ribosyl)imidazole-4-carboxamide + D-erythro-1-(Imidazol-4-yl)glycerol 3-phosphate + L-glutamate + H+ | cytoplasm | 2.4.2.- | HFN_RS03935 and HFN_RS08625 | -
imidazoleglycerol-phosphate dehydratase | D-erythro-1-(Imidazol-4-yl)glycerol 3-phosphate -> H2O + 3-(Imidazol-4-yl)-2-oxopropyl phosphate | cytoplasm | 4.2.1.19 | HFN_RS07725 | -
Histidinol-phosphate aminotransferase (EC 2.6.1.9) | 2-Oxoglutarate + L-Histidinol phosphate <-> L-glutamate + 3-(Imidazol-4-yl)-2-oxopropyl phosphate | cytoplasm | 2.6.1.9 | HFN_RS07490 and (HFN_RS11370 or HFN_RS07490) | -
histidinol-phosphatase | H2O + L-Histidinol phosphate -> L-Histidinol + phosphate | cytoplasm | 3.1.3.15 | HFN_RS01500 | -
L-histidinol:NAD+ oxidoreductase | L-Histidinol + NAD+ <-> H+ + L-Histidinal + NADH | cytoplasm | - | HFN_RS08740 | -
L-histidinal:NAD+ oxidoreductase | H2O + L-Histidinal + NAD+ -> 2 H+ + L-histidine + NADH | cytoplasm | - | HFN_RS08740 | -
Imidazole Acetaldeyde Dehydrogenase | H2O + imidazole-4-acetaldehyde + NAD+ -> 2 H+ + imidazol-4-ylacetate + NADH | cytoplasm | 1.2.1.3 | HFN_RS01575 | -
iad[c] amidohydrolase | H2O + Indole-3-acetamide -> indole-3-acetate + Ammonium | cytoplasm | 3.5.1.4 | HFN_RS09330 | -

Subsystem: Histidine metabolism